Flavonoid, isoflavonoid, and polyphenol metabolism in Eggerthella lenta 16A
Subsystem of AGORA2 Eggerthella lenta 16A, a genome-scale metabolic model of Eggerthella lenta 16A, version 2.01. It holds 12 reactions and 12 genes.

1. Deoxylimonate A-ring-lactonohydrolase (DOLH)
   Deoxylimonate + H2O <=> Deoxylimononic acid D-ring-lactone + H+  (cytosol)
   Genes: Eggerthella_lenta_16A.CDS.3178 or Eggerthella_lenta_16A.CDS.3494_CDS or Eggerthella_lenta_16A.CDS.3178_CDS or Eggerthella_lenta_16A.CDS.3494

2. hydroxycinnamoyl-CoA:anthocyanidin 3,5-diglucoside 5-O-glucoside-6-O-hydroxycinnamoyltransferase (HCCOAHCLT)
   Caffeoyl-CoA + Pelargonidin 3,5-di-beta-D-glucoside <=> CoA + H+ + Pelargonidin 3-glucoside 5-caffeoylglucoside  (cytosol)
   Genes: Eggerthella_lenta_16A.CDS.1018 or Eggerthella_lenta_16A.CDS.1018_CDS

3. hydroxycinnamoyl-CoA:anthocyanidin 3,5-diglucoside 5-O-glucoside-6-O-hydroxycinnamoyltransferase (HCCOAHCMLT)
   Caffeoyl-CoA + Delphinidin 3,5-diglucoside <=> CoA + Delphinidin 3-glucoside 5-caffoyl-glucoside + H+  (cytosol)
   Genes: Eggerthella_lenta_16A.CDS.1018_CDS or Eggerthella_lenta_16A.CDS.1018

4. hydroxycinnamoyl-CoA:anthocyanidin 3,5-diglucoside 5-O-glucoside-6-O-hydroxycinnamoyltransferase (HCCOAHCT)
   4-coumaroyl-CoA(4-) + Pelargonidin 3,5-di-beta-D-glucoside <=> Pelargonidin 3-O-beta-D-glucoside 5-O-(6-coumaroyl-beta-D-glucoside) + CoA  (cytosol)
   Genes: Eggerthella_lenta_16A.CDS.1018_CDS or Eggerthella_lenta_16A.CDS.1018

5. hydroxycinnamoyl-CoA:anthocyanidin 3,5-diglucoside 5-O-glucoside-6-O-hydroxycinnamoyltransferase (HCLCOAHCT)
   4-coumaroyl-CoA(4-) + Delphinidin 3,5-diglucoside <=> Delphinidin 3-O-beta-D-glucoside 5-O-(6-coumaroyl-beta-D-glucoside) + CoA  (cytosol)
   Genes: Eggerthella_lenta_16A.CDS.1018_CDS or Eggerthella_lenta_16A.CDS.1018

6. hydroxycinnamoyl-CoA:anthocyanidin 3,5-diglucoside 5-O-glucoside-6-O-hydroxycinnamoyltransferase (HCMLCOAHCLT)
   Caffeoyl-CoA + Cyanin <=> Cyanidin 3-glucoside 5-caffeoylglucoside + CoA + H+  (cytosol)
   Genes: Eggerthella_lenta_16A.CDS.1018_CDS or Eggerthella_lenta_16A.CDS.1018

7. hydroxycinnamoyl-CoA:anthocyanidin 3,5-diglucoside 5-O-glucoside-6-O-hydroxycinnamoyltransferase (HCMLCOAHCT)
   4-coumaroyl-CoA(4-) + Cyanin <=> Cyanidin 3-O-beta-D-glucoside 5-O-(6-coumaroyl-beta-D-glucoside) + CoA  (cytosol)
   Genes: Eggerthella_lenta_16A.CDS.1018 or Eggerthella_lenta_16A.CDS.1018_CDS

8. 4-Methylumbelliferyl-acetate acylhydrolase (MBFRLAAH)
   4-Methylumbelliferyl acetate + H2O <=> Acetate + H+ + Hymecromone  (cytosol)
   Genes: Eggerthella_lenta_16A.CDS.893 or Eggerthella_lenta_16A.CDS.893_CDS

9. S-adenosyl-L-methionine:16-methoxy-2,3-dihydro-3-hydroxytabersonine N-methyltransferase (MDHHTMT)
   16-Methoxy-2,3-dihydro-3-hydroxytabersonine + S-Adenosyl-L-methionine <=> S-Adenosyl-L-homocysteine + Deacetoxyvindoline + H+  (cytosol)
   Genes: Eggerthella_lenta_16A.CDS.2202 or Eggerthella_lenta_16A.CDS.2202_CDS

10. (R)-mandelate:NAD+ 2-oxidoreductase (MNDLTOR)
   NAD+ + (R)-Mandelate <=> Benzoylformate + H+ + NADH  (cytosol)
   Genes: Eggerthella_lenta_16A.CDS.942 or Eggerthella_lenta_16A.CDS.942_CDS

11. (R)-(+)-Citronellal:NAD+ Oxidoreductase (RCTRNLOR)
   H2O + NAD+ + (R)-(+)-Citronellal <=> Citronellate + 2 H+ + NADH  (cytosol)
   Genes: Eggerthella_lenta_16A.CDS.942_CDS or Eggerthella_lenta_16A.CDS.942

12. (S)-(-)-Citronellal:NAD+ Oxidoreductase (SCTRNLOR)
   H2O + NAD+ + (S)-3,7-Dimethyloct-6-enal <=> Citronellate + 2 H+ + NADH  (cytosol)
   Genes: Eggerthella_lenta_16A.CDS.942 or Eggerthella_lenta_16A.CDS.942_CDS